D-Glutamine and D-glutamate metabolism in unclassified Ruminococcus (metagenomic species pangenome msp_0797)
Subsystem of Gut microbiome atlas model msp_0797, a genome-scale metabolic model of unclassified Ruminococcus (metagenomic species pangenome msp_0797). It holds 3 reactions.
The model file names no subsystems; reactions are grouped by the subsystem or pathway that their identifiers have in BiGG, VMH, KEGG or MetaCyc, so a group may be only a fragment of its pathway.

1. L-Glutamate racemase, EC 5.1.1.3
   L-Glutamate ⇌ D-Glutamate  (cytosol)

2. UDP-N-acetylmuramoyl-L-alanine:D-glutamate ligase(ADP-forming), EC 6.3.2.9
   ATP + D-Glutamate + UDP-N-acetylmuramoyl-L-alanine → ADP + Phosphate + H+ + UDP-N-acetylmuramoyl-L-alanyl-D-glutamate  (cytosol)

3. UDP-N-acetylmuramate:L-alanine ligase (ADP-forming), EC 6.3.2.8
   ATP + L-Alanine + UDP-MurNAc → ADP + Phosphate + H+ + UDP-N-acetylmuramoyl-L-alanine  (cytosol)